EMBL GEMs Balneatrix alpica DSM 16621: Citric Acid Cycle
Organism: Balneatrix alpica DSM 16621
11 reactions and 15 genes.
The model file names no subsystems; reactions are grouped by the subsystem or pathway that their identifiers have in BiGG, VMH, KEGG or MetaCyc, so a group may be only a fragment of its pathway.

reaction | equation | compartment | EC | gene rule | PMID
Oxoglutarate dehydrogenase (dihydrolipoamide S-succinyltransferase) | CoA + S Succinyldihydrolipoamide => Succinyl-CoA + Dihydrolipoamide | cytosol | 2.3.1.61 | WP_027313355.1 | -
Succinyl-CoA synthetase (ADP-forming) | ATP + CoA + Succinate <=> ADP + Phosphate + Succinyl-CoA | cytosol | 6.2.1.5 | WP_027313352.1 and WP_027313353.1 | -
Fumarase | Fumarate + H2O <=> L-Malate | cytosol | 4.2.1.2 | WP_027313001.1 or WP_027313198.1 | -
Malate dehydrogenase (ubiquinone 8 as acceptor) | L-Malate + Ubiquinone-8 => Oxaloacetate + Ubiquinol-8 | cytosol | - | WP_027312669.1 | -
Citrate synthase | Acetyl-CoA + H2O + Oxaloacetate => Citrate + CoA + H+ | cytosol | 2.3.3.3 | WP_027313361.1 | -
Aconitase | Citrate <=> Isocitrate | cytosol | 4.2.1.3 | WP_027313053.1 | -
Aconitase (half-reaction B, Isocitrate hydro-lyase) | Cis-Aconitate + H2O <=> Isocitrate | cytosol | 4.2.1.3 | WP_027313053.1 | -
Isocitrate dehydrogenase (NADP) | Isocitrate + NADP+ <=> 2-Oxoglutarate + CO2 + NADPH | cytosol | 1.1.1.42 | WP_027313214.1 | -
2-Oxogluterate dehydrogenase | 2-Oxoglutarate + CoA + NAD+ => CO2 + NADH + Succinyl-CoA | cytosol | 2.3.1.61 | WP_027313354.1 and WP_027313355.1 and WP_027313356.1 | -
Aconitase (half-reaction A, Citrate hydro-lyase) | Citrate <=> Cis-Aconitate + H2O | cytosol | 4.2.1.3 | WP_027313053.1 | -
Succinate dehydrogenase | FADH2 + Fumarate => FAD + Succinate | cytosol | 1.3.5.1 | WP_027313358.1 and WP_027313359.1 and WP_027313360.1 and WP_035461366.1 | -

Genes: WP_027313053.1, WP_027313355.1, WP_027313354.1, WP_027313356.1, WP_027313361.1, WP_027313001.1, WP_027313198.1, WP_027313214.1, WP_027312669.1, WP_027313358.1, WP_027313359.1, WP_027313360.1, WP_035461366.1, WP_027313352.1, WP_027313353.1